Siroheme biosynthesis in Ottowia oryzae

Class: Porphyrin-containing compound metabolism. Proteins placed by automatic annotation (unreviewed entries).

Other members. Genes: cobA (C6570_09370, A0A2S0MFB8), cobA (C6570_13760, A0A2S0MJX2)
